Pathway: Integrated stress response (ISR) signaling pathway - Neurospora tetrasperma
KEGG pathway nte04156
Organism: Neurospora tetrasperma (Eukaryotes > Fungi > Ascomycetes > Sordariomycetes)
Derived from the reference map by orthology, which does not show that the pathway is active here.
Class: Cellular Processes > Cell growth and death

Genes:
- NEUTE1DRAFT_69229 (NEUTE1DRAFT69229): hypothetical protein [K09490; EC 5.6.1.10]
- NEUTE1DRAFT_120007 (NEUTE1DRAFT120007): hypothetical protein [K16196; EC 2.7.11.1]
- NEUTE1DRAFT_117293 (NEUTE1DRAFT117293): hypothetical protein [K08341]
- NEUTE1DRAFT_56764 (NEUTE1DRAFT56764): hypothetical protein [K04079]
- NEUTE1DRAFT_120040 (NEUTE1DRAFT120040): hypothetical protein [K23010; EC 3.4.24.-]
- NEUTE1DRAFT_58041 (NEUTE1DRAFT58041): hypothetical protein [K23010; EC 3.4.24.-]
- NEUTE1DRAFT_61761 (NEUTE1DRAFT61761): ATP-dependent protease La [K08675; EC 3.4.21.53]
- NEUTE1DRAFT_116408 (NEUTE1DRAFT116408): eukaryotic translation initiation factor 2 alpha subunit [K03237]
- NEUTE1DRAFT_34841 (NEUTE1DRAFT34841): hypothetical protein [K03238]
- NEUTE1DRAFT_74442 (NEUTE1DRAFT74442): eukaryotic translation initiation factor 2 gamma subunit [K03242]
- NEUTE1DRAFT_37485 (NEUTE1DRAFT37485): hypothetical protein [K03754]
- NEUTE1DRAFT_66143 (NEUTE1DRAFT66143): hypothetical protein [K03241]
- NEUTE1DRAFT_75663 (NEUTE1DRAFT75663): hypothetical protein [K03680]
- NEUTE1DRAFT_123932 (NEUTE1DRAFT123932): hypothetical protein [K03240]
- NEUTE1DRAFT_116927 (NEUTE1DRAFT116927): Serine/threonine-protein phosphatase PP1 [K06269; EC 3.1.3.16]
- NEUTE1DRAFT_70184 (NEUTE1DRAFT70184): serine/threonine-protein phosphatase PP-Z [K06269; EC 3.1.3.16]
- NEUTE1DRAFT_79782 (NEUTE1DRAFT79782): heat shock 70 kDa protein, mitochondrial precursor [K04043]
- NEUTE1DRAFT_122948 (NEUTE1DRAFT122948): hypothetical protein [K04077; EC 5.6.1.7]
- NEUTE1DRAFT_148627 (NEUTE1DRAFT148627): phosphatidylinositol 3-kinase tor2 [K07203; EC 2.7.11.1]
- NEUTE1DRAFT_74339 (NEUTE1DRAFT74339): hypothetical protein [K07204]
- NEUTE1DRAFT_143737 (NEUTE1DRAFT143737): WD-repeat protein pop3 [K08266]
- NEUTE1DRAFT_150529 (NEUTE1DRAFT150529): hypothetical protein [K11137]
- NEUTE1DRAFT_146509 (NEUTE1DRAFT146509): hypothetical protein [K20403]
- NEUTE1DRAFT_91726 (NEUTE1DRAFT91726): hypothetical protein [K07232; EC 4.3.2.7]
